Tricarboxylic acid cycle in Arsenicibacter rosenii

Class: Carbohydrate metabolism. Proteins placed by automatic annotation (unreviewed entries).

Sub-pathway: (S)-malate from fumarate
Step 1 of 1: fumarate hydratase (EC 4.2.1.2). Genes: fumC (BLX24_10450, A0A1S2VKU6)
  (S)-malate = fumarate + H2O [RHEA:12460]

Sub-pathway: oxaloacetate from (S)-malate (quinone route)
Step 1 of 1: malate dehydrogenase (quinone) (EC 1.1.5.4). Genes: mqo (BLX24_02285, A0A1S2VRJ3)
  (S)-malate + a quinone = a quinol + oxaloacetate [RHEA:46012]

Sub-pathway: isocitrate from oxaloacetate
Step 1 of 2: citrate synthase (unknown stereospecificity) (EC 2.3.3.16); citrate (Si)-synthase (EC 2.3.3.1). Genes: BLX24_14345 (A0A1S2VK11)
  oxaloacetate + acetyl-CoA + H2O = citrate + CoA + H(+) [RHEA:16845]
Step 2 of 2: aconitate hydratase (EC 4.2.1.3). Genes: BLX24_02700 (A0A1S2VRV5)
  citrate = D-threo-isocitrate [RHEA:10336]

Sub-pathway: succinate from succinyl-CoA (ligase route)
Step 1 of 1: succinate--CoA ligase (ADP-forming) (EC 6.2.1.5); succinate--CoA ligase (GDP-forming) (EC 6.2.1.4). Genes: sucD (BLX24_11675, A0A1S2VKF6), sucC (BLX24_03395, A0A1S2VQS6)
  succinate + ATP + CoA = succinyl-CoA + ADP + phosphate [RHEA:17661]
  GTP + succinate + CoA = succinyl-CoA + GDP + phosphate [RHEA:22120]
